Organism: Euzebyella marina. Proteins placed by automatic annotation (unreviewed entries).

Sub-pathway: GDP-L-fucose from GDP-alpha-D-mannose
Step 2 of 2: GDP-L-fucose synthase (EC 1.1.1.271). Genes: fcl (D1013_08610, A0A3G2L578)
  GDP-beta-L-fucose + NADP(+) = GDP-4-dehydro-alpha-D-rhamnose + NADPH + H(+) [RHEA:18885]

Pathway: GDP-L-fucose biosynthesis via de novo pathway (nucleotide-sugar biosynthesis) in Euzebyella marina.
